Ralstonia solanacearum FJAT442.F1

Carbohydrate-active enzymes of this genome, by CAZy family (locus or protein name [GenBank protein]).
Taxonomy ID: 305
Lineage: cellular organisms; Bacteria; Pseudomonadati; Pseudomonadota; Betaproteobacteria; Burkholderiales; Burkholderiaceae; Ralstonia; species complex; Ralstonia solanacearum
Glycoside Hydrolases (GH) in 43 proteins; GlycosylTransferases (GT) in 34 proteins; Polysaccharide Lyases (PL) in 2 proteins; Carbohydrate Esterases (CE) in 6 proteins; Carbohydrate-Binding Modules (CBM) in 12 proteins

GH3 (2): HI816_12030 (NagZ) [QKL52524.1]; HI816_13440 [QKL52779.1]
GH5 (1): HI816_17750 [QKL53757.1]
GH6+CBM2 (1): HI816_19635 [QKL55070.1]
GH13 (2): HI816_18130 (TreS) [QKL53819.1]; HI816_18105 (TreY) [QKL53814.1]
GH15 (1): HI816_09925 [QKL52154.1]
GH18+CBM5 (1): HI816_18305 [QKL53848.1]
GH23 (5): HI816_16730 [QKL53655.1]; HI816_12500 [QKL52614.1]; HI816_13750 [QKL52835.1]; HI816_03820 [QKL51043.1]; HI816_06215 [QKL51490.1]
GH23+CBM50 (1): HI816_08220 [QKL51850.1]
GH24 (2): HI816_12925 [QKL52688.1]; HI816_01665 [QKL50675.1]
GH28 (3): HI816_20885 [QKL54302.1]; HI816_21125 [QKL54342.1]; HI816_09310 [QKL53564.1]
GH31 (1): HI816_11945 [QKL52511.1]
GH32 (1): HI816_23350 [QKL54720.1]
GH37 (1): HI816_18315 (TreA) [QKL53850.1]
GH73 (1): HI816_18675 (FlgJ) [QKL53914.1]
GH77 (1): HI816_18110 (MalQ) [QKL53815.1]
GH102 (1): HI816_03485 [QKL50988.1]
GH103 (2): HI816_12725 (MltB) [QKL52654.1]; HI816_23130 [QKL54683.1]
GH135 (1): HI816_17305 [QKL53685.1]
GH166+CE21 (2): HI816_01890 [QKL50707.1]; HI816_06290 [QKL51503.1]
GH186 (3): HI816_02285 [QKL50775.1]; HI816_03320 [QKL50956.1]; HI816_18240 [QKL53839.1]
GH191 (1): HI816_06445 [QKL53535.1]
GHnc (3): HI816_03380 [QKL50968.1]; HI816_20925 [QKL55085.1]; HI816_09435 (MltG) [QKL52068.1]
GHnc+GH13 (1): HI816_18135 [QKL53820.1]
GT2 (11): HI816_03315 (MdoH) [QKL50955.1]; HI816_06665 [QKL51573.1]; HI816_18365 (PgaC) [QKL53857.1]; HI816_06660 [QKL51572.1]; HI816_15340 [QKL53115.1]; HI816_18755 [QKL55055.1]; HI816_13870 [QKL53621.1]; HI816_06655 [QKL51571.1]; HI816_10670 [QKL52288.1]; HI816_13860 [QKL52854.1]; HI816_18860 [QKL53948.1]
GT4 (4): HI816_21915 [QKL54472.1]; HI816_21895 [QKL54468.1]; HI816_07270 [QKL53546.1]; HI816_06315 (PelF) [QKL51508.1]
GT5 (1): HI816_18140 (GlgA) [QKL53821.1]
GT9 (3): HI816_19910 (WaaC) [QKL54123.1]; HI816_13840 (WaaC) [QKL52851.1]; HI816_14655 (WaaF) [QKL52990.1]
GT19 (1): HI816_10135 (LpxB) [QKL52188.1]
GT20 (2): HI816_20395 (OtsA) [QKL54211.1]; HI816_22425 (OtsA) [QKL54557.1]
GT28 (1): HI816_03670 (MurG) [QKL51018.1]
GT30 (1): HI816_13835 [QKL52850.1]
GT32 (1): HI816_18865 [QKL53949.1]
GT51 (2): HI816_02735 [QKL50854.1]; HI816_04015 (MtgA) [QKL51079.1]
GT83 (2): HI816_22900 [QKL54641.1]; HI816_10655 [QKL52285.1]
GT104 (1): HI816_12015 (EarP) [QKL52522.1]
GT119 (2): HI816_03665 (FtsW) [QKL51017.1]; HI816_16860 (RodA) [QKL53397.1]
GT121 (1): HI816_06650 [QKL51570.1]
GT122 (1): HI816_13865 [QKL53620.1]
PL3 (1): HI816_04020 [QKL51080.1]
PLnc (1): HI816_21900 [QKL54469.1]
CE4 (1): HI816_07075 (PuuE) [QKL51644.1]
CE4+GH153 (1): HI816_18360 (PgaB) [QKL55050.1]
CE8 (1): HI816_17655 [QKL55034.1]
CE11 (1): HI816_03705 [QKL51025.1]
CBM32 (1): HI816_18325 [QKL53852.1]
CBM48+GH13 (3): HI816_18115 (TreZ) [QKL53816.1]; HI816_18125 (GlgB) [QKL53818.1]; HI816_18120 (GlgX) [QKL53817.1]
CBM50 (4): HI816_06940 (LysM) [QKL51623.1]; HI816_16830 [QKL53656.1]; HI816_11980 [QKL52518.1]; HI816_11255 [QKL52394.1]
CBM63 (1): HI816_13200 [QKL52734.1]